One subsystem of AGORA2 Enterobacter roggenkampii 35734, a genome-scale metabolic model of Enterobacter roggenkampii 35734, version 2.01: 43 reactions and 23 genes.

1. D-alanine-polyphosphoribitol ligase
   45 D-alanine + 45 ATP + Prenol-45n teichoic acid => 45 AMP + 45 Water + 45 Diphosphate + Prenol-45n teichoic acid-alanine substituted  (cytosol)
   Genes: LI67_RS08915 and unknown gene and LI67_RS08920 and LI67_RS08925

2. glucosamine-1-phosphate N-acetyltransferase, EC 2.3.1.157
   Acetyl-CoA + D-Glucosamine 1-phosphate => N-Acetyl-D-glucosamine 1-phosphate + Coenzyme A + proton  (cytosol)
   Genes: LI67_RS24420 and LI67_RS24420

3. glutamine synthetase (uaaAgld), EC 6.3.1.2
   ATP + Ammonium + Undecaprenyl-diphospho-N-acetylmuramoyl-(N-acetylglucosamine)-L-alanyl-D-glutamyl-L-lysyl-D-alanyl-D-alanine => ADP + proton + hydrogenphosphate + Undecaprenyl-diphospho-N-acetylmuramoyl-(N-acetylglucosamine)-L-alanyl-D-glutaminyl-L-lysyl-D-alanyl-D-alanine  (cytosol)
   Genes: LI67_RS24195

4. Hexadecanoyl(palmitoyl)-glycerol-3-phosphate O-acyltransferase
   Glycerol 3-phosphate + fa6coa,Iso-C16:0 CoA Isohexadecanoyl-CoA <=> 1-hexadecanoyl-sn-glycerol 3-phosphate + Coenzyme A  (cytosol)
   Genes: LI67_RS02320 or (LI67_RS20635 and LI67_RS09510)

5. phosphoglucosamine mutase, EC 5.4.2.10
   D-Glucosamine 1-phosphate <=> D-Glucosamine 6-phosphate  (cytosol)
   Genes: LI67_RS21220

6. Stearoyl-glycerol-3-phosphate O-acyltransferase
   Glycerol 3-phosphate + Stearoyl-CoA (n-C18:0CoA) => 1-octadecanoyl-sn-glycerol 3-phosphate + Coenzyme A  (cytosol)
   Genes: LI67_RS02320 or (LI67_RS20635 and LI67_RS09510)

7. Tetradecanoyl-CoA(myristoyl)-glycerol-3-phosphate O-acyltransferase
   Glycerol 3-phosphate + Tetradecanoyl-CoA (n-C14:0CoA) <=> 1-tetradecanoyl-sn-glycerol 3-phosphate + Coenzyme A  (cytosol)
   Genes: LI67_RS02320 or (LI67_RS20635 and LI67_RS09510)

8. dTDP-4-amino-4,6-dideoxy-D-glucose transaminase, EC 2.6.1.59
   dTDP-4-dehydro-6-deoxy-alpha-D-glucose(2-) + L-glutamate => 2-Oxoglutarate + dTDP-4-amino-4,6-dideoxy-D-galactose  (cytosol)
   Genes: LI67_RS23420

9. dTDP-4-amino-4,6-dideoxy-D-glucose acetyltransferase, EC 2.3.1.210
   Acetyl-CoA + dTDP-4-amino-4,6-dideoxy-D-galactose => Coenzyme A + dTDP-4-acetamido-4,6-dideoxy-D-galactose + proton  (cytosol)
   Genes: LI67_RS23425

10. DTDP-4-Dehydrorhamnose 3, 5-Epimerase, EC 5.1.3.13
   dTDP-4-dehydro-6-deoxy-alpha-D-glucose(2-) => dTDP-4-dehydro-6-deoxy-L-mannose(2-)  (cytosol)
   Genes: LI67_RS11205

11. Myristoyl-lipoteichoic acid synthesis n=24 unlinked D-alanine substituted
   24 D-alanine + 24 ATP + Myristoyllipoteichoic acid (n=24), linked, unsubstituted => 24 AMP + 24 Water + Myristoyllipoteichoic acid (n=24), linked, D-alanine substituted + 24 Diphosphate  (cytosol)
   Genes: LI67_RS08925

12. Palmitoyl-lipoteichoic acid synthesis n=24 unlinked D-alanine substituted
   24 D-alanine + 24 ATP + Palmitoyllipoteichoic acid (n=24), linked, unsubstituted => 24 AMP + 24 Water + Palmitoyllipoteichoic acid (n=24), linked, D-alanine substituted + 24 Diphosphate  (cytosol)
   Genes: LI67_RS08925

13. Stearoyl-lipoteichoic acid synthesis n=24 unlinked D-alanine substituted
   24 D-alanine + 24 ATP + Stearoyllipoteichoic acid (n=24), linked, unsubstituted => 24 AMP + 24 Water + 24 Diphosphate + Stearoyllipoteichoic acid (n=24), linked, D-alanine substituted  (cytosol)
   Genes: LI67_RS08925

14. Anteisopentadecanoyl-lipoteichoic acid synthesis n=24 unlinked D-alanine substituted
   Anteisopentadecanoyllipoteichoic acid (n=24), linked, unsubstituted + 24 D-alanine + 24 ATP => Anteisopentadecanoyllipoteichoic acid (n=24), linked, D-alanine substituted + 24 AMP + 24 Water + 24 Diphosphate  (cytosol)
   Genes: LI67_RS08925

15. Anteisoheptadecanoyl-lipoteichoic acid synthesis n=24 unlinked D-alanine substituted
   Anteisoheptadecanoyllipoteichoic acid (n=24), linked, unsubstituted + 24 D-alanine + 24 ATP => Anteisoheptadecanoyllipoteichoic acid (n=24), linked, D-alanine substituted + 24 AMP + 24 Water + 24 Diphosphate  (cytosol)
   Genes: LI67_RS08925

16. Isotetradecanoyl-lipoteichoic acid synthesis n=24 unlinked D-alanine substituted
   24 D-alanine + 24 ATP + Isotetradecanoyllipoteichoic acid (n=24), linked, unsubstituted => 24 AMP + 24 Water + Isotetradecanoyllipoteichoic acid (n=24), linked, D-alanine substituted + 24 Diphosphate  (cytosol)
   Genes: LI67_RS08925

17. Isopentadecanoyl-lipoteichoic acid synthesis n=24 unlinked D-alanine substituted
   24 D-alanine + 24 ATP + Isopentadecanoyllipoteichoic acid (n=24), linked, unsubstituted => 24 AMP + 24 Water + Isopentadecanoyllipoteichoic acid (n=24), linked, D-alanine substituted + 24 Diphosphate  (cytosol)
   Genes: LI67_RS08925

18. Isohexadecanoyl-lipoteichoic acid synthesis n=24 unlinked D-alanine substituted
   24 D-alanine + 24 ATP + Isohexadecanoyllipoteichoic acid (n=24), linked, unsubstituted => 24 AMP + 24 Water + Isohexadecanoyllipoteichoic acid (n=24), linked, D-alanine substituted + 24 Diphosphate  (cytosol)
   Genes: LI67_RS08925

19. Isoheptadecanoyl-lipoteichoic acid synthesis n=24 unlinked D-alanine substituted
   24 D-alanine + 24 ATP + Isoheptadecanoyllipoteichoic acid (n=24), linked, unsubstituted => 24 AMP + 24 Water + Isoheptadecanoyllipoteichoic acid (n=24), linked, D-alanine substituted + 24 Diphosphate  (cytosol)
   Genes: LI67_RS08925

20. myristoyl-lipoteichoic acid synthesis (n=24), linked, N-acetylglucosamine substituted, EC 2.7.8.-
   Myristoyllipoteichoic acid (n=24), linked, unsubstituted + 24 UDP-N-acetyl-alpha-D-glucosamine(2-) <=> 24 proton + Myristoyllipoteichoic acid (n=24), linked, N-acetyl-D-glucosamine + 24 UDP  (cytosol)
   Genes: LI67_RS23445

21. palmitoyl-lipoteichoic acid synthesis (n=24), linked, N-acetylglucosamine substituted, EC 2.7.8.-
   Palmitoyllipoteichoic acid (n=24), linked, unsubstituted + 24 UDP-N-acetyl-alpha-D-glucosamine(2-) <=> 24 proton + Palmitoyllipoteichoic acid (n=24), linked, N-acetyl-D-glucosamine + 24 UDP  (cytosol)
   Genes: LI67_RS23445

22. stearoyl-lipoteichoic acid synthesis (n=24), linked, N-acetylglucosamine substituted, EC 2.7.8.-
   Stearoyllipoteichoic acid (n=24), linked, unsubstituted + 24 UDP-N-acetyl-alpha-D-glucosamine(2-) <=> 24 proton + Stearoyllipoteichoic acid (n=24), linked, N-acetyl-D-glucosamine + 24 UDP  (cytosol)
   Genes: LI67_RS23445

23. anteisopentadecanoyl-lipoteichoic acid synthesis (n=24), linked, N-acetylglucosamine substituted, EC 2.7.8.-
   Anteisopentadecanoyllipoteichoic acid (n=24), linked, unsubstituted + 24 UDP-N-acetyl-alpha-D-glucosamine(2-) <=> Anteisopentadecanoyllipoteichoic acid (n=24), linked, N-acetyl-D-glucosamine + 24 proton + 24 UDP  (cytosol)
   Genes: LI67_RS23445

24. anteisoheptadecanoyl-lipoteichoic acid synthesis (n=24), linked, N-acetylglucosamine substituted, EC 2.7.8.-
   Anteisoheptadecanoyllipoteichoic acid (n=24), linked, unsubstituted + 24 UDP-N-acetyl-alpha-D-glucosamine(2-) <=> Anteisoheptadecanoyllipoteichoic acid (n=24), linked, N-acetyl-D-glucosamine + 24 proton + 24 UDP  (cytosol)
   Genes: LI67_RS23445

25. isotetradecanoyl-lipoteichoic acid synthesis (n=24), linked, N-acetylglucosamine substituted, EC 2.7.8.-
   Isotetradecanoyllipoteichoic acid (n=24), linked, unsubstituted + 24 UDP-N-acetyl-alpha-D-glucosamine(2-) <=> 24 proton + Isotetradecanoyllipoteichoic acid (n=24), linked, N-acetyl-D-glucosamine + 24 UDP  (cytosol)
   Genes: LI67_RS23445

26. isopentadecanoyl-lipoteichoic acid synthesis (n=24), linked, N-acetylglucosamine substituted, EC 2.7.8.-
   Isopentadecanoyllipoteichoic acid (n=24), linked, unsubstituted + 24 UDP-N-acetyl-alpha-D-glucosamine(2-) <=> 24 proton + Isopentadecanoyllipoteichoic acid (n=24), linked, N-acetyl-D-glucosamine + 24 UDP  (cytosol)
   Genes: LI67_RS23445

27. isohexadecanoyl-lipoteichoic acid synthesis (n=24), linked, N-acetylglucosamine substituted, EC 2.7.8.-
   Isohexadecanoyllipoteichoic acid (n=24), linked, unsubstituted + 24 UDP-N-acetyl-alpha-D-glucosamine(2-) <=> 24 proton + Isohexadecanoyllipoteichoic acid (n=24), linked, N-acetyl-D-glucosamine + 24 UDP  (cytosol)
   Genes: LI67_RS23445

28. isoheptadecanoyl-lipoteichoic acid synthesis (n=24), linked, N-acetylglucosamine substituted, EC 2.7.8.-
   Isoheptadecanoyllipoteichoic acid (n=24), linked, unsubstituted + 24 UDP-N-acetyl-alpha-D-glucosamine(2-) <=> 24 proton + Isoheptadecanoyllipoteichoic acid (n=24), linked, N-acetyl-D-glucosamine + 24 UDP  (cytosol)
   Genes: LI67_RS23445

29. UDP-N-acetylenolpyruvoylglucosamine reductase, EC 1.1.1.158
   proton + Nicotinamide adenine dinucleotide phosphate - reduced + UDP-N-acetyl-3-O-(1-carboxyvinyl)-D-glucosamine => Nicotinamide adenine dinucleotide phosphate + UDP-N-acetylmuramate  (cytosol)
   Genes: LI67_RS23120

30. UDP-N-acetylmuramoyl-L-alanine synthetase, EC 6.3.2.8
   L-alanine + ATP + UDP-N-acetylmuramate => ADP + proton + hydrogenphosphate + UDP-N-acetylmuramoyl-L-alanine  (cytosol)
   Genes: LI67_RS04560

31. UDP-N-acetylmuramoyl-L-alanyl-D-glutamate synthetase, EC 6.3.2.9
   ATP + D-Glutamate + UDP-N-acetylmuramoyl-L-alanine => ADP + proton + hydrogenphosphate + UDP-N-acetylmuramoyl-L-alanyl-D-glutamate  (cytosol)
   Genes: LI67_RS04545

32. UDP-N-acetylmuramoyl-L-alanyl-D-glutamyl-meso-2,6-diaminopimelate synthetase, EC 6.3.2.13
   meso-2,6-Diaminoheptanedioate + ATP + UDP-N-acetylmuramoyl-L-alanyl-D-glutamate => ADP + proton + hydrogenphosphate + UDP-N-acetylmuramoyl-L-alanyl-D-gamma-glutamyl-meso-2,6-diaminopimelate  (cytosol)
   Genes: LI67_RS04530

33. UDP-N-acetylmuramoyl-L-alanyl-D-glutamyl-meso-2,6-diaminopimeloyl-D-alanyl-D-alanine synthetase, EC 6.3.2.15
   D-Alanyl-D-alanine + ATP + UDP-N-acetylmuramoyl-L-alanyl-D-gamma-glutamyl-meso-2,6-diaminopimelate => ADP + proton + hydrogenphosphate + UDP-N-acetylmuramoyl-L-alanyl-D-glutamyl-meso-2,6-diaminopimeloyl-D-alanyl-D-alanine  (cytosol)

34. phospho-N-acetylmuramoyl-pentapeptide-transferase (meso-2,6-diaminopimelate), EC 2.7.8.13
   Undecaprenyl phosphate + UDP-N-acetylmuramoyl-L-alanyl-D-glutamyl-meso-2,6-diaminopimeloyl-D-alanyl-D-alanine => Undecaprenyl-diphospho-N-acetylmuramoyl-L-alanyl-D-glutamyl-meso-2,6-diaminopimeloyl-D-alanyl-D-alanine + UMP  (cytosol)
   Genes: LI67_RS04540

35. UDP-N-acetylglucosamine-N-acetylmuramyl-(pentapeptide)pyrophosphoryl-undecaprenol N-acetylglucosamine transferase, EC 2.4.1.227
   UDP-N-acetyl-alpha-D-glucosamine(2-) + Undecaprenyl-diphospho-N-acetylmuramoyl-L-alanyl-D-glutamyl-meso-2,6-diaminopimeloyl-D-alanyl-D-alanine => proton + Undecaprenyl-diphospho-N-acetylmuramoyl-(N-acetylglucosamine)-L-ala-D-glu-meso-2,6-diaminopimeloyl-D-ala-D-ala + UDP  (cytosol)
   Genes: LI67_RS04555

36. glutamine synthetase (uaagmda), EC 6.3.1.2
   ATP + Ammonium + Undecaprenyl-diphospho-N-acetylmuramoyl-(N-acetylglucosamine)-L-ala-D-glu-meso-2,6-diaminopimeloyl-D-ala-D-ala => ADP + proton + hydrogenphosphate + Undecaprenyl-diphospho-N-acetylmuramoyl-(N-acetylglucosamine)-L-alanyl-D-glutaminyl-meso-2,6-diaminopimeloyl-D-alanyl-D-alanine  (cytosol)
   Genes: LI67_RS24195

37. Peptidoglycan subunit synthesis
   Peptidoglycan polymer (n-1 subunits) + proton + Undecaprenyl-diphospho-N-acetylmuramoyl-(N-acetylglucosamine)-L-ala-D-glu-meso-2,6-diaminopimeloyl-D-ala-D-ala => Peptidoglycan polymer (n subunits) + Carbon dioxide + Undecaprenyl diphosphate  (cytosol)
   Genes: LI67_RS04820 or LI67_RS22380

38. undecaprenyl-diphosphatase, EC 3.6.1.27
   Water + Undecaprenyl diphosphate => proton + hydrogenphosphate + Undecaprenyl phosphate  (cytosol)
   Genes: LI67_RS20625

39. UDP-N-acetylglucosamine:undecaprenylphosphate N-acetylglucosamine -1-phosphate transferase, EC 2.7.8.33
   UDP-N-acetyl-alpha-D-glucosamine(2-) + Undecaprenyl phosphate => UMP + Undecaprenyl diphospho N-acetyl-glucosamine  (cytosol)
   Genes: LI67_RS23445

40. phospho-N-acetylmuramoyl-pentapeptide-transferase (gamma-glutamate), EC 2.7.8.13
   UDP-N-acetylmuramoyl-L-alanyl-gamma-D-glutamyl-L-lysyl-D-alanyl-D-alanine + Undecaprenyl phosphate => Undecaprenyl-diphospho-N-acetylmuramoyl-L-alanyl-gamma-D-glutamyl-L-lysyl-D-alanyl-D-alanine + UMP  (cytosol)
   Genes: LI67_RS04540

41. UDP-N-acetylglucosamine-N-acetylmuramyl-(pentapeptide)pyrophosphoryl-undecaprenol N-acetylglucosamine transferase, EC 2.4.1.227
   Undecaprenyl-diphospho-N-acetylmuramoyl-L-alanyl-gamma-D-glutamyl-L-lysyl-D-alanyl-D-alanine + UDP-N-acetyl-alpha-D-glucosamine(2-) => proton + Undecaprenyl-diphospho-N-acetylmuramoyl-(N-acetylglucosamine)-L-alanyl-gamma-D-glutamyl-L-lysyl-D-alanyl-D-alanine + UDP  (cytosol)
   Genes: LI67_RS04555

42. glutamine synthetase (uaaGgla), EC 6.3.1.2
   ATP + Ammonium + Undecaprenyl-diphospho-N-acetylmuramoyl-(N-acetylglucosamine)-L-alanyl-gamma-D-glutamyl-L-lysyl-D-alanyl-D-alanine => ADP + proton + hydrogenphosphate + Undecaprenyl-diphospho-N-acetylmuramoyl-(N-acetylglucosamine)-L-alanyl-D-isoglutaminyl-L-lysyl-D-alanyl-D-alanine  (cytosol)
   Genes: LI67_RS24195

43. Undecaprenyl diphosphate synthase, EC 2.5.1.31
   Farnesyl diphosphate + 8 Isopentenyl diphosphate => 8 Diphosphate + Undecaprenyl diphosphate  (cytosol)
   Genes: LI67_RS04935

Subsystem: Cell wall biosynthesis